A KEGG organism pathway
Organism: Mycovorax composti (Prokaryotes > Bacteria > Bacteroidota > Mycovorax)
Derived from the reference map by orthology, which does not show that the pathway is active here.
Only part of this genome's gene assignments is listed here.

Reaction sequence 1
(1) UMP <=> UDP. ATP + UMP <=> ADP + UDP (R00158, EC 2.7.4.22). Catalysed by uridylate kinase: pyrH_1 (PIECOFPK_00956).
(2) UDP <=> UTP. ATP + UDP <=> ADP + UTP (R00156, EC 2.7.4.6). Catalysed by nucleoside-diphosphate kinase: ndk (PIECOFPK_01594).
(3) UTP => CTP. ATP + UTP + Ammonia <=> ADP + Orthophosphate + CTP (R00571, EC 6.3.4.2). Catalysed by CTP synthase: pyrG (PIECOFPK_01342). Alternatively: ATP + UTP + L-Glutamine + H2O <=> ADP + Orthophosphate + CTP + L-Glutamate (R00573, EC 6.3.4.2). Catalysed by CTP synthase: pyrG.
(4) CTP <=> CDP. ATP + CDP <=> ADP + CTP (R00570, EC 2.7.4.6). Catalysed by nucleoside-diphosphate kinase: ndk.

Reaction sequence 2
(1) ADP => dADP. dADP + Thioredoxin disulfide + H2O <=> Thioredoxin + ADP (R02017, EC 1.17.4.1). Catalysed by ribonucleoside-diphosphate reductase alpha chain: PIECOFPK_00257, nrdZ (PIECOFPK_00920); ribonucleoside-diphosphate reductase beta chain: nrdB (PIECOFPK_00919).
(2) dADP => dATP. ATP + dADP <=> ADP + dATP (R01137, EC 2.7.4.6). Catalysed by nucleoside-diphosphate kinase: ndk.
(3) New starting compound: GDP => dGDP. dGDP + Thioredoxin disulfide + H2O <=> GDP + Thioredoxin (R02019, EC 1.17.4.1). Catalysed by ribonucleoside-diphosphate reductase alpha chain: PIECOFPK_00257, nrdZ; ribonucleoside-diphosphate reductase beta chain: nrdB.
(4) dGDP => dGTP. ATP + dGDP <=> ADP + dGTP (R01857, EC 2.7.4.6). Catalysed by nucleoside-diphosphate kinase: ndk.
(5) New starting compound: CDP => dCDP. dCDP + Thioredoxin disulfide + H2O <=> Thioredoxin + CDP (R02024, EC 1.17.4.1). Catalysed by ribonucleoside-diphosphate reductase alpha chain: PIECOFPK_00257, nrdZ; ribonucleoside-diphosphate reductase beta chain: nrdB.
(6) dCDP <=> dCTP. ATP + dCDP <=> ADP + dCTP (R02326, EC 2.7.4.6). Catalysed by nucleoside-diphosphate kinase: ndk.
(7) New starting compound: UDP => dUDP. dUDP + Thioredoxin disulfide + H2O <=> Thioredoxin + UDP (R02018, EC 1.17.4.1). Catalysed by ribonucleoside-diphosphate reductase alpha chain: PIECOFPK_00257, nrdZ; ribonucleoside-diphosphate reductase beta chain: nrdB.
(8) dUDP <=> dUTP. ATP + dUDP <=> ADP + dUTP (R02331, EC 2.7.4.6). Catalysed by nucleoside-diphosphate kinase: ndk.

Reaction sequence 3 (genes listed for only part of it)
(1) UDP => dUDP. Reaction R02018 (PIECOFPK_00257, nrdZ, nrdB), as in step 7 of reaction sequence 2.
(2) dUDP <=> dUTP. Reaction R02331 (ndk), as in step 8 of reaction sequence 2.
(3) dUTP => dUMP. dUTP + H2O <=> dUMP + Diphosphate (R02100, EC 3.6.1.23). Catalysed by dUTP diphosphatase: dut (PIECOFPK_01363).
(4) dUMP => dTMP. dUMP + 5,10-Methylenetetrahydrofolate <=> Dihydrofolate + dTMP (R02101, EC 2.1.1.45). Catalysed by thymidylate synthase: thyA (PIECOFPK_01475).
(5) dTMP => dTDP. Reaction R02094.
(6) dTDP <=> dTTP. ATP + dTDP <=> ADP + dTTP (R02093, EC 2.7.4.6). Catalysed by nucleoside-diphosphate kinase: ndk.

Further reactions
L-Glutamine => Carbamoyl phosphate. 2 ATP + L-Glutamine + HCO3- + H2O <=> 2 ADP + Orthophosphate + L-Glutamate + Carbamoyl phosphate (R00575, EC 6.3.5.5). Catalysed by carbamoyl-phosphate synthase large subunit: carB (PIECOFPK_00814); carbamoyl-phosphate synthase small subunit: carA (PIECOFPK_00158).
Carbamoyl phosphate => N-Carbamoyl-L-aspartate. Carbamoyl phosphate + L-Aspartate <=> Orthophosphate + N-Carbamoyl-L-aspartate (R01397, EC 2.1.3.2). Catalysed by aspartate carbamoyltransferase catalytic subunit: pyrB (PIECOFPK_01643).
N-Carbamoyl-L-aspartate <=> (S)-Dihydroorotate. (S)-Dihydroorotate + H2O <=> N-Carbamoyl-L-aspartate (R01993, EC 3.5.2.3). Catalysed by dihydroorotase: allB (PIECOFPK_02814).
(S)-Dihydroorotate <=> Orotate. (S)-Dihydroorotate + Quinone <=> Orotate + Hydroquinone (R01868, EC 1.3.5.2). Catalysed by dihydroorotate dehydrogenase: pyrD (PIECOFPK_00174).
Orotate + 5-Phospho-alpha-D-ribose 1-diphosphate <=> Orotidine 5'-phosphate. Orotidine 5'-phosphate + Diphosphate <=> Orotate + 5-Phospho-alpha-D-ribose 1-diphosphate (R01870, EC 2.4.2.10). Catalysed by orotate phosphoribosyltransferase: pyrE_2 (PIECOFPK_01432).
Uracil => UMP. UMP + Diphosphate <=> Uracil + 5-Phospho-alpha-D-ribose 1-diphosphate (R00966, EC 2.4.2.9). Catalysed by uracil phosphoribosyltransferase: upp (PIECOFPK_01412); pyrimidine operon attenuation protein / uracil phosphoribosyltransferase: pyrR_1 (PIECOFPK_01298).
UMP => Uridine. UMP + H2O <=> Uridine + Orthophosphate (R00963, EC 3.1.3.5). Catalysed by 5'/3'-nucleotidase: surE (PIECOFPK_01113).
Uridine <=> Uracil. Uridine + Orthophosphate <=> Uracil + alpha-D-Ribose 1-phosphate (R01876, EC 2.4.2.3). Catalysed by uridine phosphorylase: udp (PIECOFPK_02101).
dUMP => Deoxyuridine. dUMP + H2O <=> Deoxyuridine + Orthophosphate (R02102, EC 3.1.3.5). Catalysed by 5'/3'-nucleotidase: surE.
Deoxyuridine => dUMP. ATP + Deoxyuridine <=> ADP + dUMP (R02099, EC 2.7.1.21). Catalysed by thymidine kinase: tdk (PIECOFPK_01309).
Deoxyuridine <=> Uracil. Deoxyuridine + Orthophosphate <=> Uracil + 2-Deoxy-D-ribose 1-phosphate (R02484, EC 2.4.2.3). Catalysed by uridine phosphorylase: udp.
dTMP => Thymidine. dTMP + H2O <=> Thymidine + Orthophosphate (R01569, EC 3.1.3.5). Catalysed by 5'/3'-nucleotidase: surE.
Thymidine => dTMP. ATP + Thymidine <=> ADP + dTMP (R01567, EC 2.7.1.21). Catalysed by thymidine kinase: tdk.
dTTP => dTMP. dTTP + H2O <=> dTMP + Diphosphate (R11323, EC 3.6.1.-). Catalysed by nucleoside triphosphate pyrophosphatase: maf (PIECOFPK_01681).
UTP => UMP. UTP + H2O <=> UMP + Diphosphate (R00662, EC 3.6.1.-). Catalysed by nucleoside triphosphate pyrophosphatase: maf.
CTP => CMP. CTP + H2O <=> CMP + Diphosphate (R00515, EC 3.6.1.-). Catalysed by nucleoside triphosphate pyrophosphatase: maf.
CMP => Cytidine. CMP + H2O <=> Cytidine + Orthophosphate (R00511, EC 3.1.3.5). Catalysed by 5'/3'-nucleotidase: surE.
dCMP => Deoxycytidine. dCMP + H2O <=> Deoxycytidine + Orthophosphate (R01664, EC 3.1.3.5). Catalysed by 5'/3'-nucleotidase: surE.
Deoxycytidine => dCMP. ATP + Deoxycytidine <=> ADP + dCMP (R01666, EC 2.7.1.74). Catalysed by deoxyadenosine/deoxycytidine kinase: dck (PIECOFPK_02412).
2'-Deoxy-5-hydroxymethylcytidine-5'-diphosphate => 2'-Deoxy-5-hydroxymethylcytidine-5'-triphosphate. 2'-Deoxy-5-hydroxymethylcytidine-5'-diphosphate + ATP <=> 2'-Deoxy-5-hydroxymethylcytidine-5'-triphosphate + ADP (R00139, EC 2.7.4.6). Catalysed by nucleoside-diphosphate kinase: ndk.
dCTP => dUTP. dCTP + H2O <=> dUTP + Ammonia (R02325, EC 3.5.4.13). Catalysed by dCTP deaminase: dcd (PIECOFPK_01283).
3'-UMP => Uridine. 3'-UMP + H2O <=> Uridine + Orthophosphate (R01877, EC 3.1.3.6). Catalysed by 5'/3'-nucleotidase: surE.
3'-CMP => Cytidine. 3'-CMP + H2O <=> Cytidine + Orthophosphate (R02370, EC 3.1.3.6). Catalysed by 5'/3'-nucleotidase: surE.

The pathway described above: Pyrimidine metabolism - Mycovorax composti
KEGG pathway cbam00240
Class: Metabolism > Nucleotide metabolism

Modules complete in this genome
Pyrimidine ribonucleotide biosynthesis, UMP => UDP/UTP,CDP/CTP (M00052)
Deoxyribonucleotide biosynthesis, ADP/GDP/CDP/UDP => dATP/dGTP/dCTP/dUTP (M00053)
